Organism: Oxalobacter formigenes OXCC13. Proteins placed by automatic annotation (unreviewed entries).

Sub-pathway: IMP from 5-formamido-1-(5-phospho-D-ribosyl)imidazole-4-carboxamide
Step 1 of 1: IMP cyclohydrolase (EC 3.5.4.10); phosphoribosylaminoimidazolecarboxamide formyltransferase (EC 2.1.2.3). Genes: purH (OFBG_01459, C3XB55)
  IMP + H2O = 5-formamido-1-(5-phospho-D-ribosyl)imidazole-4-carboxamide [RHEA:18445]
  (6R)-10-formyltetrahydrofolate + 5-amino-1-(5-phospho-beta-D-ribosyl)imidazole-4-carboxamide = 5-formamido-1-(5-phospho-D-ribosyl)imidazole-4-carboxamide + (6S)-5,6,7,8-tetrahydrofolate [RHEA:22192]

Sub-pathway: N(1)-(5-phospho-D-ribosyl)glycinamide from 5-phospho-alpha-D-ribose 1-diphosphate
Step 1 of 2: amidophosphoribosyltransferase (EC 2.4.2.14). Genes: purF (OFBG_01339, C3XAT5)
  5-phospho-beta-D-ribosylamine + L-glutamate + diphosphate = 5-phospho-alpha-D-ribose 1-diphosphate + L-glutamine + H2O [RHEA:14905]
Step 2 of 2: phosphoribosylamine--glycine ligase (EC 6.3.4.13). Genes: purD (OFBG_00232, C3X7M8)
  5-phospho-beta-D-ribosylamine + glycine + ATP = N(1)-(5-phospho-beta-D-ribosyl)glycinamide + ADP + phosphate + H(+) [RHEA:17453]

Sub-pathway: N(2)-formyl-N(1)-(5-phospho-D-ribosyl)glycinamide from N(1)-(5-phospho-D-ribosyl)glycinamide (10-formyl THF route)
Step 1 of 1: phosphoribosylglycinamide formyltransferase 1 (EC 2.1.2.2). Genes: purN (OFBG_01043, C3X9Y9)
  N(1)-(5-phospho-beta-D-ribosyl)glycinamide + (6R)-10-formyltetrahydrofolate = N(2)-formyl-N(1)-(5-phospho-beta-D-ribosyl)glycinamide + (6S)-5,6,7,8-tetrahydrofolate + H(+) [RHEA:15053]

Sub-pathway: 5-amino-1-(5-phospho-D-ribosyl)imidazole from N(2)-formyl-N(1)-(5-phospho-D-ribosyl)glycinamide
Step 1 of 2: phosphoribosylformylglycinamidine synthase (EC 6.3.5.3). Genes: purL (OFBG_01185, C3XAD1)
  N(2)-formyl-N(1)-(5-phospho-beta-D-ribosyl)glycinamide + L-glutamine + ATP + H2O = 2-formamido-N(1)-(5-O-phospho-beta-D-ribosyl)acetamidine + L-glutamate + ADP + phosphate + H(+) [RHEA:17129]
Step 2 of 2: phosphoribosylformylglycinamidine cyclo-ligase (EC 6.3.3.1). Genes: purM (OFBG_01512, C3XBA8)
  2-formamido-N(1)-(5-O-phospho-beta-D-ribosyl)acetamidine + ATP = 5-amino-1-(5-phospho-beta-D-ribosyl)imidazole + ADP + phosphate + H(+) [RHEA:23032]

Sub-pathway: 5-amino-1-(5-phospho-D-ribosyl)imidazole-4-carboxylate from 5-amino-1-(5-phospho-D-ribosyl)imidazole (N5-CAIR route)
Step 2 of 2: 5-(carboxyamino)imidazole ribonucleotide mutase (EC 5.4.99.18). Genes: purE (OFBG_01198, C3XAE4)
  5-carboxyamino-1-(5-phospho-D-ribosyl)imidazole + H(+) = 5-amino-1-(5-phospho-D-ribosyl)imidazole-4-carboxylate [RHEA:13193]

Sub-pathway: 5-amino-1-(5-phospho-D-ribosyl)imidazole-4-carboxamide from 5-amino-1-(5-phospho-D-ribosyl)imidazole-4-carboxylate
Step 1 of 2: phosphoribosylaminoimidazolesuccinocarboxamide synthase (EC 6.3.2.6). Genes: purC (OFBG_00856, C3X9F2), purC (OFBG_01197, C3XAE3)
  5-amino-1-(5-phospho-D-ribosyl)imidazole-4-carboxylate + L-aspartate + ATP = (2S)-2-[5-amino-1-(5-phospho-beta-D-ribosyl)imidazole-4-carboxamido]succinate + ADP + phosphate + 2 H(+) [RHEA:22628]
Step 2 of 2: adenylosuccinate lyase (EC 4.3.2.2). Genes: purB (OFBG_01539, C3XBD5)
  N(6)-(1,2-dicarboxyethyl)-AMP = fumarate + AMP [RHEA:16853]
  (2S)-2-[5-amino-1-(5-phospho-beta-D-ribosyl)imidazole-4-carboxamido]succinate = 5-amino-1-(5-phospho-beta-D-ribosyl)imidazole-4-carboxamide + fumarate [RHEA:23920]

Pathway: IMP biosynthesis via de novo pathway (purine metabolism) in Oxalobacter formigenes OXCC13.
